Transport, extracellular in Chromobacterium subtsugae PRAA4 1
Subsystem of EMBL GEMs Chromobacterium subtsugae PRAA4 1, a genome-scale metabolic model of Chromobacterium subtsugae PRAA4 1. It holds 38 reactions and 25 genes.
The model file names no subsystems; reactions are grouped by the subsystem or pathway that their identifiers have in BiGG, VMH, KEGG or MetaCyc, so a group may be only a fragment of its pathway.

reaction | equation | compartment | EC | gene rule | PMID
Acetaldehyde reversible transport | Acetaldehyde [extracellular space] ⇌ Acetaldehyde [cytosol] | several | - | none (spontaneous) | -
L alanine reversible transport via proton symport | L-Alanine [extracellular space] + H+ [extracellular space] ⇌ L-Alanine [cytosol] + H+ [cytosol] | several | - | U6151_RS10640 [WP_043579128_1] or WP_099049631.1 | -
L arganine reversible transport via proton symport | L-Arginine [extracellular space] + H+ [extracellular space] → L-Arginine [cytosol] + H+ [cytosol] | several | - | U6151_RS07960 [WP_043574553_1] | -
Aspartate transport via proton symport (2 H) | L-Aspartate [extracellular space] + 2 H+ [extracellular space] → L-Aspartate [cytosol] + 2 H+ [cytosol] | several | - | WP_047248814.1 | -
L-asparate transport via proton symport (3 H) | L-Aspartate [extracellular space] + 3 H+ [extracellular space] → L-Aspartate [cytosol] + 3 H+ [cytosol] | several | - | WP_047238075.1 | -
Lysine/Cadaverine antiporter | 1,5-Diaminopentane [cytosol] + H+ [extracellular space] + L-Lysine [extracellular space] → H+ [cytosol] + L-Lysine [cytosol] + 1,5-Diaminopentane [extracellular space] | several | - | - | -
Choline transport via proton symport | Choline [extracellular space] + H+ [extracellular space] ⇌ Choline [cytosol] + H+ [cytosol] | several | - | - | -
CO2 transporter via diffusion | CO2 [extracellular space] ⇌ CO2 [cytosol] | several | - | none (spontaneous) | -
Deoxyadenosine transport in via proton symport | Deoxyadenosine [extracellular space] + H+ [extracellular space] → Deoxyadenosine [cytosol] + H+ [cytosol] | several | - | U6151_RS15325 [WP_043577496_1] or WP_065202254.1 or WP_065202284.1 | -
Deoxycytidine transport in via proton symport | Deoxycytidine [extracellular space] + H+ [extracellular space] → Deoxycytidine [cytosol] + H+ [cytosol] | several | - | U6151_RS15325 [WP_043577496_1] or WP_065202284.1 | -
D lactate transport via proton symport | H+ [extracellular space] + D-Lactate [extracellular space] ⇌ H+ [cytosol] + D-Lactate [cytosol] | several | - | WP_047238491.1 | -
Deoxyribose transport via ABC system | ATP [cytosol] + H2O [cytosol] + Deoxyribose [extracellular space] → ADP [cytosol] + H+ [cytosol] + Phosphate [cytosol] + Deoxyribose [cytosol] | several | - | rbsB [WP_043576118_1] and WP_047244217.1 and WP_047257584.1 and WP_047257585.1 | -
Deoxyuridine transport in via proton symport | Deoxyuridine [extracellular space] + H+ [extracellular space] → Deoxyuridine [cytosol] + H+ [cytosol] | several | - | U6151_RS15325 [WP_043577496_1] or WP_065202284.1 | -
L-fucose transport via proton symport | L-Fucose [extracellular space] + H+ [extracellular space] ⇌ L-Fucose [cytosol] + H+ [cytosol] | several | - | U6151_RS08170 [WP_043574637_1] | -
Fumarate transport via proton symport (2 H) | Fumarate [extracellular space] + 2 H+ [extracellular space] → Fumarate [cytosol] + 2 H+ [cytosol] | several | - | WP_047248814.1 | -
Fumarate transport via proton symport (3 H) | Fumarate [extracellular space] + 3 H+ [extracellular space] → Fumarate [cytosol] + 3 H+ [cytosol] | several | - | WP_047238075.1 | -
Glycolate transport via proton symport, reversible | Glycolate [extracellular space] + H+ [extracellular space] ⇌ Glycolate [cytosol] + H+ [cytosol] | several | - | WP_047238491.1 | -
Guanosine transport in via proton symport | Guanosine [extracellular space] + H+ [extracellular space] → Guanosine [cytosol] + H+ [cytosol] | several | - | WP_065202254.1 | -
H2O transport via diffusion | H2O [extracellular space] ⇌ H2O [cytosol] | several | - | WP_047237895.1 (can also be spontaneous) | -
H2St | Hydrogen sulfide [extracellular space] ⇌ Hydrogen sulfide [cytosol] | several | - | none (spontaneous) | -
L lactate reversible transport via proton symport | H+ [extracellular space] + L-Lactate [extracellular space] ⇌ H+ [cytosol] + L-Lactate [cytosol] | several | - | WP_047237961.1 or WP_047238491.1 | -
L lysine reversible transport via proton symport | H+ [extracellular space] + L-Lysine [extracellular space] → H+ [cytosol] + L-Lysine [cytosol] | several | - | WP_047243364.1 | -
Malate transport via proton symport (2 H) | 2 H+ [extracellular space] + L-Malate [extracellular space] → 2 H+ [cytosol] + L-Malate [cytosol] | several | - | WP_047248814.1 | -
Malate transport via proton symport (3 H) | 3 H+ [extracellular space] + L-Malate [extracellular space] → 3 H+ [cytosol] + L-Malate [cytosol] | several | - | WP_047238075.1 | -
Sodium proton antiporter (H:NA is 1.5) | 2 Sodium [cytosol] + 3 H+ [extracellular space] → 3 H+ [cytosol] + 2 Sodium [extracellular space] | several | - | WP_065203035.1 | -
Ammonia reversible transport | Ammonium [extracellular space] ⇌ Ammonium [cytosol] | several | - | WP_099049601.1 (can also be spontaneous) | -
O2 transport  diffusion | O2 [extracellular space] ⇌ O2 [cytosol] | several | - | none (spontaneous) | -
Phosphate reversible transport via symport | H+ [extracellular space] + Phosphate [extracellular space] ⇌ H+ [cytosol] + Phosphate [cytosol] | several | - | WP_047236387.1 | -
L proline reversible transport via proton symport | H+ [extracellular space] + L-Proline [extracellular space] ⇌ H+ [cytosol] + L-Proline [cytosol] | several | - | U6151_RS18310 [WP_043575556_1] or U6151_RS18945 [WP_043580841_1] | -
Pyruvate transport in via proton symport | H+ [extracellular space] + Pyruvate [extracellular space] ⇌ H+ [cytosol] + Pyruvate [cytosol] | several | - | WP_047237961.1 | -
Spermidine transport out via proton antiport | Spermidine [cytosol] + H+ [extracellular space] → H+ [cytosol] + Spermidine [extracellular space] | several | - | U6151_RS15530 [WP_043577568_1] | -
Succinate transport via proton symport (2 H) | 2 H+ [extracellular space] + Succinate [extracellular space] → 2 H+ [cytosol] + Succinate [cytosol] | several | - | WP_047248814.1 | -
Succinate transport via proton symport | H+ [extracellular space] + Succinate [extracellular space] ⇌ H+ [cytosol] + Succinate [cytosol] | several | - | U6151_RS18655 [WP_043575656_1] | -
Succintate transport via proton symport (3 H) | 3 H+ [extracellular space] + Succinate [extracellular space] → 3 H+ [cytosol] + Succinate [cytosol] | several | - | WP_047238075.1 | -
Uracil transport via facilated diffusion | Uracil [extracellular space] ⇌ Uracil [cytosol] | several | - | WP_099049638.1 | -
Urea transport via facilitate diffusion | Urea [extracellular space] ⇌ Urea [cytosol] | several | - | - | -
Uridine transport in via proton symport | H+ [extracellular space] + Uridine [extracellular space] → H+ [cytosol] + Uridine [cytosol] | several | - | U6151_RS15325 [WP_043577496_1] or WP_065202284.1 | -
Xanthosine transport in via proton symport | H+ [extracellular space] + Xanthosine [extracellular space] ⇌ H+ [cytosol] + Xanthosine [cytosol] | several | - | WP_065202254.1 | -

Genes: U6151_RS10640, WP_099049631.1, U6151_RS07960, WP_047248814.1, WP_047238075.1, U6151_RS15325, WP_065202254.1, WP_065202284.1, WP_047238491.1, rbsB, WP_047244217.1, WP_047257584.1, WP_047257585.1, U6151_RS08170, WP_047237895.1, WP_047237961.1, WP_047243364.1, WP_065203035.1, WP_099049601.1, WP_047236387.1, U6151_RS18310, U6151_RS18945, U6151_RS15530, U6151_RS18655, WP_099049638.1